Organism: Legionella busanensis. Proteins placed by automatic annotation (unreviewed entries).

Sub-pathway: 3-deoxy-D-manno-octulosonate from D-ribulose 5-phosphate
Step 2 of 3: 3-deoxy-8-phosphooctulonate synthase (EC 2.5.1.55). Genes: kdsA (NCTC13316_01216, A0A378JIZ1)
  D-arabinose 5-phosphate + phosphoenolpyruvate + H2O = 3-deoxy-alpha-D-manno-2-octulosonate-8-phosphate + phosphate [RHEA:14053]

Pathway: 3-deoxy-D-manno-octulosonate biosynthesis (carbohydrate biosynthesis) in Legionella busanensis.
